Protoporphyrin-IX biosynthesis in Hordeum vulgare

Class: Porphyrin-containing compound metabolism. Proteins placed by automatic annotation (unreviewed entries).

Sub-pathway: 5-aminolevulinate from L-glutamyl-tRNA(Glu)
Step 1 of 2: glutamyl-tRNA reductase (EC 1.2.1.70). Genes: hemA1 (Q53X37)
  (S)-4-amino-5-oxopentanoate + tRNA(Glu) + NADP(+) = L-glutamyl-tRNA(Glu) + NADPH + H(+) [RHEA:12344]

Sub-pathway: coproporphyrinogen-III from 5-aminolevulinate
Step 3 of 4: uroporphyrinogen-III synthase (EC 4.2.1.75). Genes: urosIII (B0FMS4)
  hydroxymethylbilane = uroporphyrinogen III + H2O [RHEA:18965]

Sub-pathway: protoporphyrinogen-IX from coproporphyrinogen-III (O2 route)
Step 1 of 1: coproporphyrinogen oxidase (EC 1.3.3.3). Genes: HL#2 (Q9FEX6)
  coproporphyrinogen III + O2 + 2 H(+) = protoporphyrinogen IX + 2 CO2 + 2 H2O [RHEA:18257]
